Organism: Coraliomargarita akajimensis DSM 45221, genome GCF_000025905.1 (Verrucomicrobiota); 9 of 16 orthologous groups of one pathway present.

- RsmA, 16S rRNA A1518 and A1519 N6-dimethyltransferase RsmA/KsgA/DIM1 (COG0030; EC 2.1.1.182): CAKA_RS08640 (WP_013043485.1, 274 aa)
  adenosine(1518)/adenosine(1519) in 16S rRNA + 4 S-adenosyl-L-methionine = N(6)-dimethyladenosine(1518)/N(6)-dimethyladenosine(1519) in 16S rRNA + 4 S-adenosyl-L-homocysteine + 4 H(+)
- RsmB, 16S rRNA C967 or C1407 C5-methylase, RsmB/RsmF family (COG0144; EC 2.1.1.176): CAKA_RS12980 (WP_013044350.1, 421 aa)
  cytidine(967) in 16S rRNA + S-adenosyl-L-methionine = 5-methylcytidine(967) in 16S rRNA + S-adenosyl-L-homocysteine + H(+)
- RsmD, 16S rRNA G966 N2-methylase RsmD (COG0742; EC 2.1.1.171): CAKA_RS09045 (WP_013043561.1, 186 aa)
  guanosine(966) in 16S rRNA + S-adenosyl-L-methionine = N(2)-methylguanosine(966) in 16S rRNA + S-adenosyl-L-homocysteine + H(+)
- RsmE, 16S rRNA U1498 N3-methylase RsmE (COG1385; EC 2.1.1.193): CAKA_RS05920 (WP_013042953.1, 249 aa), CAKA_RS09090 (WP_013043570.1, 248 aa)
  uridine(1498) in 16S rRNA + S-adenosyl-L-methionine = N(3)-methyluridine(1498) in 16S rRNA + S-adenosyl-L-homocysteine + H(+)
- RsmG, 16S rRNA G527 N7-methylase RsmG (COG0357; EC 2.1.1.170): CAKA_RS10650 (WP_013043885.1, 217 aa)
  guanosine(527) in 16S rRNA + S-adenosyl-L-methionine = N(7)-methylguanosine(527) in 16S rRNA + S-adenosyl-L-homocysteine
- RmsH, 16S rRNA C1402 N4-methylase RsmH (COG0275; EC 2.1.1.199): CAKA_RS15210 (WP_013044791.1, 318 aa)
  cytidine(1402) in 16S rRNA + S-adenosyl-L-methionine = N(4)-methylcytidine(1402) in 16S rRNA + S-adenosyl-L-homocysteine + H(+)
- RsmI, 16S rRNA C1402 (ribose-2'-O) methylase RsmI (COG0313; EC 2.1.1.198): CAKA_RS11540 (WP_013044062.1, 235 aa)
  cytidine(1402) in 16S rRNA + S-adenosyl-L-methionine = 2'-O-methylcytidine(1402) in 16S rRNA + S-adenosyl-L-homocysteine + H(+)
- RsuA, 16S rRNA U516 or 23S rRNA U2605 pseudouridylate synthase RsuA (COG1187; EC 5.4.99.19): CAKA_RS06520 (WP_013043062.1, 243 aa)
  uridine(516) in 16S rRNA = pseudouridine(516) in 16S rRNA
- YbeY, 16S rRNA maturation RNase YbeY (COG0319): CAKA_RS05510 (WP_013042876.1, 153 aa)
Not found in this genome: RsmC (COG2813), RimM (COG0806), IMP4 (COG2136), Nop10 (COG2260), Tsr3 (COG2042), GAR1 (COG3277), RlmE (COG0293)

Pathway or system: 16S rRNA modification.
